# Starch and sucrose metabolism - Olivibacter sp. LS-1
KEGG pathway oli00500
Organism: Olivibacter sp. LS-1 (Prokaryotes > Bacteria > Bacteroidota > Olivibacter)
Genes are placed on KEGG's reference pathway by orthology. The organism may not use every step.
Class: Metabolism > Carbohydrate metabolism

Glycogen biosynthesis, glucose-1P => glycogen/starch (module M00854, complete in this genome)
1) D-Glucose 1-phosphate => UDP-glucose. Reaction R00289. No gene is listed for this step.
2) UDP-glucose => Amylose. Reaction R00292. No gene is listed for this step.
3) From the substrate of step 1: D-Glucose 1-phosphate => ADP-glucose. ATP + D-Glucose 1-phosphate <=> Diphosphate + ADP-glucose (R00948, EC 2.7.7.27). Catalysed by glucose-1-phosphate adenylyltransferase: FKG96_23250.
4) ADP-glucose => Amylose. ADP-glucose + Amylose <=> ADP + Amylose (R02421, EC 2.4.1.21). Catalysed by starch synthase: FKG96_05120, FKG96_23255.
5) Amylose <=> Starch (R02110, EC 2.4.1.18). Catalysed by 1,4-alpha-glucan branching enzyme: glgB (FKG96_07935), glgB (FKG96_23260).

Trehalose biosynthesis, D-glucose-1P => trehalose (module M00565, partly present)
1) D-Glucose 1-phosphate => ADP-glucose. Reaction R00948 (FKG96_23250), as in step 3 of module M00854.
2) ADP-glucose => Amylose. Reaction R02421 (FKG96_05120, FKG96_23255), as in step 4 of module M00854.
3) Amylose => Starch. Reaction R02110 (glgB), as in step 5 of module M00854.
4) Starch => Maltodextrin. Starch + n H2O <=> (n+1) Maltodextrin (R11261, EC 3.2.1.68). Catalysed by isoamylase: glgX (FKG96_25150).
5) Maltodextrin <=> 1-alpha-D-[(1->4)-alpha-D-Glucosyl](n-1)-alpha-D-glucopyranoside. Reaction R01824. No gene is listed for this step.
6) 1-alpha-D-[(1->4)-alpha-D-Glucosyl](n-1)-alpha-D-glucopyranoside => alpha,alpha-Trehalose. 1-alpha-D-[(1->4)-alpha-D-Glucosyl](n-1)-alpha-D-glucopyranoside + H2O <=> alpha,alpha-Trehalose + Maltodextrin (R11256, EC 3.2.1.141). Catalysed by maltooligosyltrehalose trehalohydrolase: treZ (FKG96_16190), treZ (FKG96_25145).

Further reactions
- D-Glucose 1-phosphate <=> D-Glucose 6-phosphate (R08639, EC 5.4.2.2). Catalysed by phosphoglucomutase: FKG96_06960.
- D-Glucose => D-Glucose 6-phosphate. ATP + D-Glucose <=> ADP + D-Glucose 6-phosphate (R00299, EC 2.7.1.2). Catalysed by glucokinase: glk (FKG96_23150); glucokinase: FKG96_06475.
- alpha,alpha-Trehalose => D-Glucose. alpha,alpha-Trehalose + H2O <=> 2 D-Glucose (R00010, EC 3.2.1.28). Catalysed by alpha,alpha-trehalase: treF (FKG96_03205).
- D-Glucose 6-phosphate <=> D-Fructose 6-phosphate (R00771, EC 5.3.1.9). Catalysed by glucose-6-phosphate isomerase: FKG96_00270.
- UDP-glucose + D-Glucose 6-phosphate => alpha,alpha'-Trehalose 6-phosphate. UDP-glucose + alpha-D-Glucose 6-phosphate <=> UDP + alpha,alpha'-Trehalose 6-phosphate (R02737, EC 2.4.1.15). Catalysed by trehalose 6-phosphate synthase/phosphatase: FKG96_03565.
- alpha,alpha'-Trehalose 6-phosphate => alpha,alpha-Trehalose. alpha,alpha'-Trehalose 6-phosphate + H2O <=> alpha,alpha-Trehalose + Orthophosphate (R02778, EC 3.1.3.12). Catalysed by trehalose 6-phosphate synthase/phosphatase: FKG96_03565.
- alpha-Maltose 1-phosphate => Amylose. alpha-Maltose 1-phosphate + Amylose(n) <=> Orthophosphate + Amylose(n+2) (R09994, EC 2.4.99.16). Catalysed by starch synthase (maltosyl-transferring): FKG96_07945.
- Cellobiose => D-Glucose. Cellobiose + H2O <=> 2 D-Glucose (R00306, EC 3.2.1.21). Catalysed by beta-glucosidase: bglX (FKG96_04050), FKG96_13475; beta-glucosidase: FKG96_16900.
- Cellulose => Cellodextrin. Cellulose + H2O <=> Cellulose + Cellodextrin (R11307, EC 3.2.1.4). Catalysed by endoglucanase: FKG96_10630, FKG96_20420.
- Cellodextrin => Cellobiose + D-Glucose. Cellodextrin + (n-2) H2O <=> (n-2) D-Glucose + Cellobiose (R02887, EC 3.2.1.21). Catalysed by beta-glucosidase: bglX, FKG96_13475; beta-glucosidase: FKG96_16900.
- Cellodextrin <=> Cellobiose (R11308, EC 3.2.1.4). Catalysed by endoglucanase: FKG96_10630, FKG96_20420.
- Starch <=> Dextrin + Maltose (R02112, EC 3.2.1.1). Catalysed by maltose alpha-D-glucosyltransferase / alpha-amylase: treS (FKG96_07940), FKG96_16240.
- Maltose => D-Glucose. Maltose + H2O <=> 2 D-Glucose (R00028, EC 3.2.1.20). Catalysed by alpha-glucosidase: FKG96_06865, FKG96_16245, FKG96_23265.
- Maltose <=> alpha,alpha-Trehalose (R01557, EC 5.4.99.16). Catalysed by maltose alpha-D-glucosyltransferase / alpha-amylase: treS, FKG96_16240.
- Maltodextrin => Maltose. Maltodextrin + H2O <=> Maltose (R11262, EC 3.2.1.1). Catalysed by maltose alpha-D-glucosyltransferase / alpha-amylase: treS, FKG96_16240.
- Sucrose => D-Glucose + D-Fructose. Sucrose + H2O <=> D-Fructose + D-Glucose (R00801, EC 3.2.1.20). Catalysed by alpha-glucosidase: FKG96_06865, FKG96_16245, FKG96_23265.
- D-Fructose => D-Fructose 6-phosphate. ATP + D-Fructose <=> ADP + D-Fructose 6-phosphate (R00760, EC 2.7.1.4). Catalysed by fructokinase: FKG96_21765.
- beta-D-Glucoside => D-Glucose. beta-D-Glucoside + H2O <=> D-Glucose + ROH (R03527, EC 3.2.1.21). Catalysed by beta-glucosidase: bglX, FKG96_13475; beta-glucosidase: FKG96_16900.

Compounds on the reference map, across all species
UDP-glucose; D-Glucose; D-Fructose 6-phosphate; Sucrose; D-Glucose 6-phosphate; D-Fructose; D-Glucose 1-phosphate; Cellobiose; Maltose; Isomaltose; Starch; Dextran; GDP-glucose; ADP-glucose; CDP-glucose; beta-D-Glucose 1-phosphate; alpha,alpha'-Trehalose 6-phosphate; Amylose; Dextrin; Cellulose; beta-D-Glucoside; 1,3-beta-D-Glucan; Cyclomaltodextrin; alpha,alpha-Trehalose; alpha-D-Glucose 1,6-bisphosphate; Levanbiose; Cellodextrin; Maltodextrin; Sucrose 6'-phosphate; Maltose 6'-phosphate; (2,1-beta-D-Fructosyl)n; 6-Phospho-beta-D-glucosyl-(1,4)-D-glucose; 3-Ketosucrose; Levan; 1-alpha-D-[(1->4)-alpha-D-Glucosyl](n-1)-alpha-D-glucopyranoside; Sucrose 6-phosphate; alpha-Maltose 1-phosphate

Modules complete in this genome
- Glycogen biosynthesis, glucose-1P => glycogen/starch (M00854)

Related pathways
- Glycolysis / Gluconeogenesis; Amino sugar and nucleotide sugar metabolism
